Protein homeostasis > ubiquitin-proteasome system > ubiquitin-fold protein deconjugation > ubiquitin deconjugation > UBP deubiquitinase activities > deubiquitinase (UBP3-4)
Oryza sativa Japonica Group, MapMan bin assignment (MapMan store resource 541)

Identifier: 19.2.3.1.1.2
Parent bin: Protein homeostasis > ubiquitin-proteasome system > ubiquitin-fold protein deconjugation > ubiquitin deconjugation > UBP deubiquitinase activities

Genes assigned to this bin (3):
- LOC4336009 (ubiquitin carboxyl-terminal hydrolase 4)
- LOC4331901 (ubiquitin carboxyl-terminal hydrolase 3)
- LOC4329740 (ubiquitin carboxyl-terminal hydrolase 4)
